Organism: Actinomadura kijaniata. Proteins placed by automatic annotation (unreviewed entries).

Other members. Genes: HNR61_008834 (A0A7W3LZN2)

Pathway: protein glycosylation (protein modification) in Actinomadura kijaniata.
